Organism: Oryza sativa ssp. indica
Source: MapMan bin assignment (PLAZA 5.0)

Genes assigned to this bin (1):
- OsR498G0102345000.01

MapMan bin: Carbohydrate metabolism > starch metabolism > degradation > maltose metabolism > cytosolic alpha-glucan phosphorylase
Identifier: 3.2.3.5.2
Parent bin: Carbohydrate metabolism > starch metabolism > degradation > maltose metabolism
